Gut microbiome atlas model msp_0502, a genome-scale metabolic model of unclassified Bacteroides (metagenomic species pangenome msp_0502): subsystems with one or two reactions
The model file names no subsystems; reactions are grouped by the subsystem or pathway that their identifiers have in BiGG, VMH, KEGG or MetaCyc, so a group may be only a fragment of its pathway.

(aminomethyl)phosphonate degradation
- H2O + PPi → 2 Phosphate + 2 H+ in the cytosol. Pyrophosphate phosphohydrolase (EC 3.6.1.1), no gene assigned.

Tropane, piperidine and pyridine alkaloid biosynthesis
- 2 Putrescine ⇌ NH3 + Homospermidine in the cytosol. Putrescine:putrescine 4-aminobutyltransferase (ammonia-forming) (EC 2.5.1.44), no gene assigned.

pyruvate fermentation to acetate and lactate I
- NAD + CoA + Pyruvate → NADH + CO2 + Acetyl-CoA in the cytosol. pyruvate:NAD+ 2-oxidoreductase (CoA-acetylating) (EC 1.2.4.1, 1.8.1.4, 2.3.1.12, 1.2.1.51), no gene assigned.

Taurine and hypotaurine metabolism
- Phosphate + Acetyl-CoA + H+ ⇌ CoA + Acetylphosphate in the cytosol. Acetyl-CoA:orthophosphate acetyltransferase (EC 2.3.1.8), no gene assigned.
- ADP + Acetylphosphate → ATP + Acetate + H+ in the cytosol. ATP:acetate phosphotransferase (EC 2.7.2.1, 2.7.2.15), no gene assigned.

superoxide radicals degradation
- 2 O2- → O2 + H2O2 in the cytosol. Superoxide:superoxide oxidoreductase (EC 1.15.1.1), no gene assigned.

glucose and glucose-1-phosphate degradation
- H2O + Glucose-1-phosphate → Phosphate + D-Glucose + H+ in the cytosol. D-Glucose-1-phosphate phosphohydrolase (EC 3.1.3.10), no gene assigned.

D-Alanine metabolism
- L-Alanine ⇌ D-Alanine in the cytosol. L-Alanine racemase (EC 5.1.1.1), no gene assigned.
- ATP + 2 D-Alanine → ADP + Phosphate + H+ + Ala-Ala in the cytosol. D-AlanineD-Alanine ligase (ADP-forming) (EC 6.3.2.4), no gene assigned.

superpathway of chorismate metabolism
- H2O + GTP → Formate + H+ + 7,8-Dihydroneopterin 3'-triphosphate in the cytosol. GTP 7,8-8,9-dihydrolase (EC 3.5.4.16), no gene assigned.

S-methyl-5-thio-alpha-D-ribose 1-phosphate degradation II
- MTTL + O-Acetyl-L-homoserine → Acetate + L-Methionine + H+ in the cytosol. O-Acetyl-L-homoserine acetate-lyase (adding methanethiol) (EC 2.5.1.49, 4.2.99.10), no gene assigned.

sorbitol biosynthesis II
- D-Glucose + D-Fructose → Gluconolactone + Sorbitol in the cytosol. D-Glucose:D-fructose oxidoreductase (EC 1.1.99.28), no gene assigned.

beta-alanine biosynthesis II
- ATP + CoA + H+ + Propionate → PPi + AMP + Propionyl-CoA in the cytosol. Propanoate:CoA ligase (AMP-forming) (EC 6.2.1.17, 6.2.1.1), no gene assigned.

choline-O-sulfate degradation
- H2O + Choline sulfate → Sulfate + H+ + Choline in the cytosol. Choline sulfate sulfohydrolase (EC 3.1.6.6), no gene assigned.

Carbon fixation in photosynthetic organisms
- D-fructose-6-phosphate + Glyceraldehyde3-phosphate ⇌ D-Xylulose5-phosphate + D-Erythrose4-phosphate in the cytosol. D-Fructose 6-phosphate:D-glyceraldehyde-3-phosphate glycolaldehyde (EC 2.2.1.1), no gene assigned.
- Sedoheptulose 1,7-bisphosphate ⇌ Glycerone-phosphate + D-Erythrose4-phosphate in the cytosol. Sedoheptulose 1,7-bisphosphate D-glyceraldehyde-3-phosphate-lyase (EC 4.1.2.13), no gene assigned.

Tyrosine metabolism
- H2O + 3-Fumarylpyruvate → Pyruvate + H+ + Fumarate in the cytosol. 3-Fumarylpyruvate acylhydrolase (EC 3.7.1.5), no gene assigned.

Synthesis and degradation of ketone bodies
- HMG-CoA ⇌ Acetyl-CoA + Acetoacetate in the cytosol. (S)-3-Hydroxy-3-methylglutaryl-CoA acetoacetate-lyase (EC 4.1.3.4), no gene assigned.

superpathway of (Kdo)2-lipid A biosynthesis
- D-Arabinose5-phosphate ⇌ D-Ribulose5-phosphate in the cytosol. D-Arabinose-5-phosphate ketol-isomerase (EC 5.3.1.13), no gene assigned.

L-idonate degradation
- NADH + H+ + 5-Dehydrogluconate → NAD + GLCN in the cytosol. D-Gluconate:NAD+ 5-oxidoreductase (EC 1.1.1.69), no gene assigned.
- NADPH + H+ + 5-Dehydrogluconate → NADP + GLCN in the cytosol. D-Gluconate:NADP+ 5-oxidoreductase (EC 1.1.1.69), no gene assigned.

sedoheptulose bisphosphate bypass
- ATP + Sedoheptulose7-phosphate → ADP + Sedoheptulose 1,7-bisphosphate in the cytosol. ATP:Sedoheptulose 7-phosphate 1-phosphotransferase (EC 2.7.1.11), no gene assigned.

homospermidine biosynthesis
- Putrescine + Spermidine ⇌ 1,3-Propanediamine + Homospermidine in the cytosol. Spermidine:putrescine 4-aminobutyltransferase (EC 2.5.1.45, 2.5.1.44), no gene assigned.

Benzoate degradation
- NADPH + H+ + Acetoacetyl-CoA → NADP + (S)-3-Hydroxybutyryl-CoA in the cytosol. (S)-3-Hydroxybutanoyl-CoA:NADP+ oxidoreductase (EC 1.1.1.157), no gene assigned.
- H+ + 4-Carboxymuconolactone ⇌ CO2 + 3-oxoadipate-enol-lactone in the cytosol. 4-Carboxymuconolactone carboxy-lyase (EC 4.1.1.44), no gene assigned.

L-lysine biosynthesis I
- Pyruvate + L-Aspartate4-semialdehyde → 2 H2O + H+ + Dihydrodipicolinate in the cytosol. L-Aspartate-4-semialdehyde hydro-lyase (adding pyruvate and (EC 4.2.1.52), no gene assigned.

Cyanoamino acid metabolism
- H2O + (R)-Amygdalin → D-Glucose + (R)-Prunasin in the cytosol. amygdalin beta-glucosidase (EC 3.2.1.117), no gene assigned.
- H2O + (R)-Prunasin → D-Glucose + Mandelonitrile in the cytosol. (R)-Prunasin beta-D-glucohydrolase (EC 3.2.1.118), no gene assigned.

lactose degradation II
- H2O + 3-Ketolactose → beta-D-Glucose + 3-Keto-beta-D-galactose in the cytosol. 3-Ketolactose galactohydrolase (EC 3.2.1.23), no gene assigned.

Phenylpropanoid biosynthesis
- H2O + beta-D-Glucosyl-2-coumarinate → D-Glucose + 2-Coumarinate in the cytosol. beta-D-Glucosyl-2-coumarinate glucohydrolase (EC 3.2.1.21), no gene assigned.
- S-Adenosyl-L-methionine + 5-Hydroxyferuloyl-CoA ⇌ S-Adenosyl-homocysteine + H+ + Sinapoyl-CoA in the cytosol. S-adenosyl-L-methionine:caffeoyl-CoA 3-O-methyltransferase (EC 2.1.1.104), no gene assigned.

Chloroalkane and chloroalkene degradation
- Pyrroloquinoline-quinone + 2-Chloroethanol → PQQH2 + 2-Chloroethanal in the cytosol. rxn03597 (EC 1.1.99.8), no gene assigned.
- H2O + ATP + H+ + Ethyne + Reducedferredoxin ⇌ ADP + Phosphate + Ethylene + Oxidizedferredoxin in the cytosol. rxn06926 (EC 1.18.6.1), no gene assigned.

Chlorocyclohexane and chlorobenzene degradation
- H2O + Chloroacetic acid ⇌ H+ + Cl- + Glycolate in the cytosol. Chloroacetic acid halidohydrolase (EC 3.8.1.2, 3.8.1.3), no gene assigned.

poly(ribitol phosphate) wall teichoic acid biosynthesis I (B. subtilis)
- UDP-N-acetyl-D-mannosamine + Undecaprenyl diphospho N-acetyl-glucosamine ⇌ UDP + N-Acetyl-beta-D-mannosaminyl-1,4-N-acetyl-D- glucosaminyldiphosphoundecaprenol in the cytosol. UDP-N-acetyl-D-mannosamine:N-acetyl-beta-D- (EC 2.4.1.187), no gene assigned.

acetyl-CoA fermentation to butanoate II
- NADPH + H+ + Acetoacetyl-CoA → NADP + 3-Hydroxybutanoyl-CoA in the cytosol. (S)-3-Hydroxybutanoyl-CoA:NADP+ oxidoreductase (EC 1.1.1.157), no gene assigned.

Butirosin and neomycin biosynthesis
- NADH + FMN + H+ → NAD + FMNH2 in the cytosol. FMNH2:NAD+ oxidoreductase (EC 1.5.1.29), no gene assigned.
- NADPH + FMN + H+ → NADP + FMNH2 in the cytosol. FMNH2:NADP+ oxidoreductase (EC 1.5.1.29), no gene assigned.

glycolysis V (Pyrococcus)
- ADP + D-Glucose → AMP + D-glucose-6-phosphate in the cytosol. ADP:D-glucose 6-phosphotransferase (EC 2.7.1.147), no gene assigned.

Polyketide sugar unit biosynthesis
- 2-Oxoglutarate + dTDP-3-amino-3,4,6-trideoxy-D-glucose → L-Glutamate + dTDP-3-oxo-4,6-dideoxy-D-glucose in the cytosol. rxn04288 (EC 2.6.1.-), no gene assigned.
- NADPH + H+ + dTDP-3,4-dioxo-2,6-dideoxy-D-glucose ⇌ NADP + dTDP-4-oxo-2,6-dideoxy-D-glucose in the cytosol. dTDP-4-oxo-2,6-dideoxy-D-glucose:NADP+ 3-oxidoreductase (EC 1.1.1.-), no gene assigned.

Biosynthesis of ansamycins
- ribose-5-phosphate + Aminofructose 6-phosphate → Sedoheptulose7-phosphate + Iminoerythrose 4-phosphate in the cytosol. sedoheptulose-7-phosphate:D-glyceraldehyde-3-phosphate (EC 2.2.1.1), no gene assigned.

Biosynthesis of vancomycin group antibiotics
- H+ + Pyridoxamine phosphate + dTDP 1-ester with (6R)-5,6-dihydro-4-hydroxy-6-methyl-5-oxo-2H-pyran ⇌ Pyridoxal phosphate + dTDP-3-amino-2,3,6-trideoxy-D-threo-hexopyranos-4-ulose in the cytosol. rxn04480, no gene assigned.

Metabolism of xenobiotics by cytochrome P450
- NADP + 1,2-Dihydronaphthalene-1,2-diol → NADPH + H+ + 1,2-Naphthalenediol in the cytosol. 1,2-Dihydronaphthalene-1,2-diol dehydrogenase (EC 1.3.1.20), no gene assigned.

colanic acid building blocks biosynthesis
- GDP-4-dehydro-D-rhamnose ⇌ GDP-4-keto-6-L-deoxygalactose in the cytosol. rxn04865 (EC 1.1.1.271), no gene assigned.

adenosylcobalamin biosynthesis II (aerobic)
- S-Adenosyl-homocysteine + H+ + Precorrin 2 → S-Adenosyl-L-methionine + Precorrin 1 in the cytosol. S-adenosyl-L-methionine:precorrin-1 C-methyltransferase (EC 2.1.1.107), no gene assigned.
- S-Adenosyl-homocysteine + H+ + Precorrin 1 → S-Adenosyl-L-methionine + UroporphyrinogenIII in the cytosol. S-adenosyl-L-methionine:uroporphyrinogen-III C-methyltransferase (EC 2.1.1.107), no gene assigned.

kojibiose degradation
- Phosphate + H+ + 2-alpha-D-Glucosyl-D-glucose ⇌ D-Glucose + beta-D-Glucose 1-phosphate in the cytosol. 2-alpha-D-glucosyl-D-glucose:phosphate beta-D-glucosyltransferase (EC 2.4.1.230), no gene assigned.

tetrahydropteridine recycling
- NAD + Tetrahydropteridine → NADH + H+ + Dihydropteridine in the cytosol. 5,6,7,8-tetrahydropteridine:NADH+ oxidoreductase (EC 1.5.1.34), no gene assigned.
- NADP + Tetrahydropteridine → NADPH + H+ + Dihydropteridine in the cytosol. 5,6,7,8-tetrahydropteridine:NADPH+ oxidoreductase (EC 1.5.1.34), no gene assigned.

long-chain fatty acid activation
- ATP + CoA + H+ + Myristic acid → PPi + AMP + Myristoyl-CoA in the cytosol. fatty-acid--CoA ligase (tetradecanoate) (EC 6.2.1.3), no gene assigned.

N-Glycan biosynthesis
- GDP-mannose + Dolichyl phosphate ⇌ GDP + Dolichyl phosphate D-mannose in the cytosol. GDPmannose:dolichyl-phosphate O-beta-D-mannosyltransferase (EC 2.4.1.83), no gene assigned.

S-adenosyl-L-methionine cycle I
- S-Ribosylhomocysteine → Homocysteine + 4-5-dihydroxy-2-3-pentanedione in the cytosol. S-(5-deoxy-D-ribos-5-yl)-L-homocysteine homocysteine-lyase (EC 4.4.1.21), no gene assigned.

Fatty acid elongation
- NADPH + H+ + 3-Oxoacyl-CoA → NADP + (R)-3-Hydroxyacyl-CoA in the cytosol. (3R)-3-Hydroxyacyl-CoA:NADP+ oxidoreductase (EC 1.1.1.36), no gene assigned.

Ether lipid metabolism
- NADPH + H+ + O-Alkylglycerone phosphate → NADP + 1-Alkyl-sn-glycero-3-phosphate in the cytosol. rxn06663 (EC 1.1.1.101), no gene assigned.
- Acyl-CoA + 1-Alkyl-sn-glycero-3-phosphate → CoA + 2-Acyl-1-alkyl-sn-glycero-3-phosphate in the cytosol. Acetyl-CoA:1-alkyl-sn-glycero-3-phosphate 2-O-acetyltransferase (EC 2.3.1.51), no gene assigned.

Glycosphingolipid biosynthesis - ganglio series
- H2O + GM2 → N-Acetyl-D-chondrosamine + GM3 in the cytosol. N-Acetyl-D-galactosaminyl-(N-acetylneuraminyl)-D-galactosyl-D- (EC 3.2.1.52), no gene assigned.

Penicillin and cephalosporin biosynthesis
- H2O + Penam → H+ + Penicilloic acid in the cytosol. Penicillin hydrolase (EC 3.5.2.6), no gene assigned.

UREA CYCLE
- 2 ATP + NH3 + H2CO3 → 2 ADP + Phosphate + H+ + Carbamoylphosphate in the cytosol. rxn07456 (EC 6.3.5.5), no gene assigned.

Biosynthesis of unsaturated fatty acids
- NADPH + H+ + 3-Oxostearoyl-CoA → NADP + 3-Hydroxystearoyl-CoA in the cytosol. rxn07573 (EC 1.1.1.-), no gene assigned.

Lipoic acid metabolism
- Octanoyl-ACP + Apoprotein → H+ + ACP + Protein N6-(octanoyl)lysine in the cytosol. octanoyl-[acp]:protein N6-octanoyltransferase (EC 2.3.1.181), no gene assigned.
- 2 S-Adenosyl-L-methionine + 2 S + Protein N6-(octanoyl)lysine → 2 L-Methionine + 2 5'-Deoxyadenosine + Protein N6-(lipoyl)lysine in the cytosol. protein N6-(octanoyl)lysine:sulfur sulfurtransferase (EC 2.8.1.8), no gene assigned.

Aminobenzoate degradation
- Acetyl-CoA + 3-Hydroxy-5-oxohexanoate ⇌ Acetate + 3-Hydroxy-5-oxohexanoyl-CoA in the cytosol. 3-hydroxy-5-oxohexanoyl-CoA:acetate CoA-transferase (EC 2.8.3.8), no gene assigned.

heptadecane biosynthesis
- ATP + H+ + ocdca + ACP ⇌ PPi + AMP + Octadecanoyl-ACP in the cytosol. acyl-[acyl-carrier-protein] synthetase  (n-C18:0) (EC 6.2.1.20), no gene assigned.

9-decynoate biosynthesis
- ATP + H+ + Decanoate + ACP ⇌ PPi + AMP + Decanoyl-ACP in the cytosol. acyl-[acyl-carrier-protein] synthetase  (n-C10:0) (EC 6.2.1.20), no gene assigned.

enterobacterial common antigen biosynthesis
- UDP-N-acetylglucosamine + Undecaprenylphosphate ⇌ UMP + Undecaprenyl diphospho N-acetyl-glucosamine in the cytosol. UDP-N-acetylglucosamine:undecaprenylphosphate N-acetylglucosamine -1-phosphate transferase (EC 2.7.8.33), no gene assigned.

superpathway of cytosolic glycolysis (plants), pyruvate dehydrogenase and TCA cycle
- NAD + CoA + 2-Oxoglutarate → NADH + CO2 + Succinyl-CoA in the cytosol. 2-Oxogluterate dehydrogenase (EC 1.2.4.2, 1.8.1.4, 2.3.1.61), no gene assigned.

superpathway of fatty acid biosynthesis II (plant)
- NADH + H+ + (2E)-Hexadecenoyl-[acp] → NAD + Palmitoyl-ACP in the cytosol. enoyl-[acyl-carrier-protein] reductase (NADH) (n-C16:0) (EC 1.3.1.9), no gene assigned.
- H2O + Palmitoyl-ACP → H+ + Palmitate + ACP in the cytosol. fatty-acyl-ACP hydrolase (EC 3.1.2.14), no gene assigned.

palmitate biosynthesis I (animals and fungi)
- NADPH + H+ + (2E)-Hexadecenoyl-[acp] → NADP + Palmitoyl-ACP in the cytosol. enoyl-[acyl-carrier-protein] reductase (NADPH) (n-C16:0) (EC 1.3.1.10), no gene assigned.

superpathway of branched chain amino acid biosynthesis
- NADPH + H+ + 2-Aceto-2-hydroxybutanoate → NADP + 2,3-Dihydroxy-3-methylvalerate in the cytosol. ketol-acid reductoisomerase (2-Acetolactate) (EC 1.1.1.86), no gene assigned.

spermine and spermidine degradation I
- Acetyl-CoA + Spermidine → CoA + H+ + N1-Acetylspermidine in the cytosol. Spermidine acetyltransferase (EC 2.3.1.57), no gene assigned.

superpathway of phospholipid biosynthesis I (bacteria)
- Glycerol-3-phosphate + strcoa → CoA + 1-octadecanoyl-sn-glycerol 3-phosphate in the cytosol. stearoyl-glycerol-3-phosphate O-acyltransferase (EC 2.3.1.15), no gene assigned.

Flavone and flavonol biosynthesis
- H2O + Luteolin 7-O-[beta-D-glucuronosyl-(1->2)-beta-D-glucuronide]-4'-O-beta-D- glucuronide → Glucuronate + Luteolin 7-O-beta-D-diglucuronide in the cytosol. beta-D-glucuronoside glucuronosohydrolase (EC 3.2.1.31), no gene assigned.

1,5-anhydrofructose degradation
- NADPH + H+ + 1,5-Anhydro-D-fructose → NADP + 1,5-Anhydro-D-mannitol in the cytosol. 1,5-anhydro-D-mannitol:NADP+ oxidoreductase (EC 1.1.1.292), no gene assigned.

Tryptophan metabolism
- 4 O2 + 2 3-Hydroxyanthranilate → 2 H2O2 + 2 O2- + Cinnavalininate in the cytosol. Hydorogen-peroxide:hydrogen-peroxide oxidoreductase (EC 1.11.1.6), no gene assigned.

sulfide oxidation III (persulfide dioxygenase)
- H2O + O2 + S-Sulfanylglutathione → GSH + Sulfite in the cytosol. S-sulfanylglutathione:oxygen oxidoreductase (EC 1.13.11.18), no gene assigned.

ketogluconate metabolism
- NADP + L-Sorbosonate ⇌ NADPH + H+ + 2,5-diketo-D-gluconate in the cytosol. 2-dehydro-L-idonate:NADP+ 5-oxidoreductase (EC 1.1.1.274), no gene assigned.

ATP biosynthesis
- ADP [cytosol] + Phosphate [cytosol] + 4 H+ [extracellularC] → H2O [cytosol] + ATP [cytosol] + 3 H+ [cytosol]. ATP synthase (four protons for one ATP) (periplasm) (EC 3.6.3.14, 7.1.2.2), no gene assigned.

L-leucine degradation I
- ADP + Phosphate + Isovaleryl-CoA → ATP + CoA + Isovaleric acid in the cytosol. 4-Methyl-2-oxopentanoate:NAD+ oxidoreductase (EC 1.2.1.25), no gene assigned.